Organism: endosymbiont of Bathymodiolus septemdierum str. Myojin knoll. Proteins placed by automatic annotation (unreviewed entries).

Sub-pathway: CMP-3-deoxy-D-manno-octulosonate from 3-deoxy-D-manno-octulosonate and CTP
Step 1 of 1: 3-deoxy-manno-octulosonate cytidylyltransferase (EC 2.7.7.38). Genes: kdsB (BSEPE_1228, A0A0P0USX5)
  3-deoxy-alpha-D-manno-oct-2-ulosonate + CTP = CMP-3-deoxy-beta-D-manno-octulosonate + diphosphate [RHEA:23448]

Pathway: CMP-3-deoxy-D-manno-octulosonate biosynthesis (nucleotide-sugar biosynthesis) in endosymbiont of Bathymodiolus septemdierum str. Myojin knoll.
